Organism: Solanum lycopersicum
Source: MapMan bin assignment (PLAZA 5.0)

Genes assigned to this bin (2):
- LOC101250168 (polygalacturonate 4-alpha-galacturonosyltransferase)
- LOC101268802 (polygalacturonate 4-alpha-galacturonosyltransferase)

MapMan bin: Cell wall organisation > pectin > homogalacturonan > biosynthesis > GAUT1:GAUT7 galacturonosyltransferase heterodimer > component GAUT1
Identifier: 21.3.1.1.1.1
Parent bin: Cell wall organisation > pectin > homogalacturonan > biosynthesis > GAUT1:GAUT7 galacturonosyltransferase heterodimer
